Organism: Homo sapiens
Category: Metabolite Pathway / Metabolic

Summary
14-Methylicosanoylcarnitine is an acylcarnitine. The general role of acylcarnitines is to transport acyl-groups, organic acids and fatty acids, from the cytoplasm into the mitochondria so that they can be broken down to produce energy. As part of this process, 14-methylicosanoic acid is first transported into the cell via the long-chain fatty acid transport protein 1 (FATP1). Once inside the cell it undergoes a reaction to form an acyl-CoA derivative called 14-methylicosanoyl-CoA. This reaction is facilitated by the long-chain fatty-acid CoA ligase 1 protein, which adds a CoA moiety to appropriate acyl groups. Many acyl-CoA groups will then further react with other zwitterionic compounds such as carnitine (to form acylcarnitines) and amino acids (to form acyl amides). The carnitine needed to form acylcarnitines inside the cell is transported into the cell by the organic cation/carnitine transporter 2. In forming an acylcarnitine derivative, 14-methylicosanoyl-CoA reacts with L-carnitine to form 14-methylicosanoylcarnitine. This reaction is catalyzed by carnitine O-palmitoyltransferase. This enzyme resides in the mitochondrial outer membrane. While this reaction takes place, the 14-methylicosanoylcarnitine is moved into the mitochondrial intermembrane space. Following the reaction, the newly synthesized acylcarnitine is transported into the mitochondrial matrix by a mitochondrial carnitine/acylcarnitine carrier protein found in the mitochondrial inner membrane. Once in the matrix, 14-methylicosanoylcarnitine can react with the carnitine O-palmitoyltransferase 2 enzyme found in the mitochondrial inner membrane to once again form 14-methylicosanoyl-CoA and L-carnitine. 14-Methylicosanoyl-CoA then enters into the mitochondrial beta-oxidation pathway to form aceytl-CoA. Acetyl-CoA can go on to enter the TCA cycle, or it can react with L-carnitine to form L-acetylcarnitine in a reaction catalyzed by Carnitine O-acetyltransferase. This reaction can occur in both directions, and L-acetylcarnitine and CoA can react to form acetyl-CoA and L-carnitine in certain circumstances. Finally, acetyl-CoA in the cytosol can be catalyzed by acetyl-CoA carboxylase 1 to form malonyl-CoA, which inhibits the action of carnitine O-palmitoyltransferase 1, thereby preventing 14-methylicosanoylcarnitine from forming and thereby preventing it from being transported into the mitochondria.

Reactions among these elements
1. Malonyl-CoA => Acetyl-CoA + Carbon dioxide; enzyme: Malonyl-CoA decarboxylase, mitochondrial (MLYCD)
2. Acetyl-CoA + L-Carnitine <=> L-Acetylcarnitine + Coenzyme A; enzyme: Carnitine O-acetyltransferase (CRAT)
3. L-Acetylcarnitine + L-Carnitine => Acetyl-CoA + Coenzyme A; enzyme: Carnitine O-acetyltransferase (CRAT)
4. Acetyl-CoA => Malonyl-CoA; enzyme: Acetyl-CoA carboxylase 1 (ACACA)

Proteins
Carnitine O-palmitoyltransferase 1, liver isoform (CPT1A, P50416); Long-chain fatty acid transport protein 1 (SLC27A1, Q6PCB7); Mitochondrial carnitine/acylcarnitine carrier protein (SLC25A20, O43772); Long-chain-fatty-acid--CoA ligase 1 (ACSL1, P33121); Acetyl-CoA carboxylase 1 (ACACA, Q13085); Malonyl-CoA decarboxylase, mitochondrial (MLYCD, O95822); Carnitine O-palmitoyltransferase 2, mitochondrial (CPT2, P23786); Carnitine O-acetyltransferase (CRAT, P43155); Transporter

Genes in the diagram
SLC22A5

Compounds and other labels in the diagram
Acetyl-CoA; Adenosine monophosphate; Adenosine triphosphate; Biotin; Carbon dioxide; Coenzyme A; Fatty Acids; L-Acetylcarnitine; L-Carnitine; Magnesium; Malonyl-CoA; Manganese; Pyrophosphate

References
PMID 1607358, PMID 8584017, PMID 14702039, PMID 12189492, PMID 7892212

Pathway: Acylcarnitine 14-Methylicosanoylcarnitine (SMP0123719, PW125175)